DUMP biosynthesis in Acanthochromis polyacanthus

Class: Pyrimidine metabolism. Proteins placed by automatic annotation (unreviewed entries).

Sub-pathway: dUMP from dCTP (dUTP route)
Step 2 of 2: dUTP diphosphatase (EC 3.6.1.23). Genes: ENSAPOG00000015093.1 (A0A3Q1GG22)
  dUTP + H2O = dUMP + diphosphate + H(+) [RHEA:10248]
